One subsystem of EMBL GEMs Malonomonas rubra DSM 5091, a genome-scale metabolic model of Malonomonas rubra DSM 5091: 5 reactions and 3 genes.
The model file names no subsystems; reactions are grouped by the subsystem or pathway that their identifiers have in BiGG, VMH, KEGG or MetaCyc, so a group may be only a fragment of its pathway.

reaction | equation | compartment | EC | gene rule | PMID
Nicotinate-mononucleotide adenylyltransferase | ATP + Deamino-NAD+ + L-Glutamine + H2O → AMP + L-Glutamate + H+ + Nicotinamide adenine dinucleotide + Diphosphate | cytosol | 6.3.5.1 | WP_072906100.1 | -
Nicotinamide ribonucleotide phosphohydrolase | H2O + NMN → Phosphate + N Ribosylnicotinamide C11H15N2O5 | cytosol | 3.1.3.5 | WP_072908688.1 | -
Purine nucleoside phosphorylase | Phosphate + N Ribosylnicotinamide C11H15N2O5 ⇌ H+ + Nicotinamide + Alpha-D-Ribose 1-phosphate | cytosol | 2.4.2.1 | WP_084091722.1 | -
Nucleotide phosphatase | H+ + Nicotinate + Alpha-D-Ribose 1-phosphate → Phosphate + Nicotinate D-ribonucleoside | cytosol | 2.4.2.1 | - | -
Nicotinate D-ribonucleotide synthase (ATP) | ATP + Nicotinate D-ribonucleoside → ADP + H+ + Nicotinate D-ribonucleotide | cytosol | 2.7.1.173 | WP_072908688.1 | -

Genes: WP_072906100.1, WP_072908688.1, WP_084091722.1

Subsystem: NAD Metabolism